Murein Recycling in Chryseobacterium soli DSM 19298
Subsystem of EMBL GEMs Chryseobacterium soli DSM 19298, a genome-scale metabolic model of Chryseobacterium soli DSM 19298. It holds 24 reactions and 15 genes.
The model file names no subsystems; reactions are grouped by the subsystem or pathway that their identifiers have in BiGG, VMH, KEGG or MetaCyc, so a group may be only a fragment of its pathway.

- L-alanine-D-glutamate <-> L-alanine-L-glutamate in the cytosol. L-alanyl-gamma-glutamate epimerase (EC 5.1.1.20), encoded by WP_034709292.1.
- L-alanine-L-glutamate + H2O -> L-Alanine + L-Glutamate in the cytosol. L-alanyl-gamma-L-glutamate peptidase (EC 3.4.13.18), encoded by WP_034710514.1.
- H2O + Two disacharide linked murein units, pentapeptide crosslinked tetrapeptide (A2pm->D-ala) (middle of chain) -> Two linked disacharide pentapeptide and tetrapeptide murein units (uncrosslinked, middle of chain) in the periplasm. Murein D,D-endopeptidase (murein5px4p) (periplasm), encoded by WP_034711554.1 or WP_051881750.1.
- H2O + Three disacharide linked murein units (tetrapeptide crosslinked tetrapeptide (A2pm->D-ala) & tetrapeptide corsslinked tetrapeptide (A2pm->D-ala)) (middle of chain) -> Three disacharide linked murein units (tetrapeptide crosslinked tetrapeptide (A2pm->D-ala), one uncrosslinked tetrapaptide) (middle of chain) in the periplasm. Murein D,D-endopeptidase (murein4px4px4p) (periplasm), encoded by WP_034711554.1 or WP_051881750.1.
- Three disacharide linked murein units (tetrapeptide crosslinked tetrapeptide (A2pm->D-ala), one uncrosslinked tetrapaptide) (middle of chain) -> N-Acetyl-D-glucosamine(anhydrous)N-Acetylmuramyl-tetrapeptide + Two disacharide linked murein units, tetrapeptide corsslinked tetrapeptide (A2pm->D-ala) (middle of chain) in the periplasm. Murein lytic transglycosylase (murein4px4p4p) (periplasm), no gene assigned.
- N-Acetyl-D-glucosamine(anhydrous)N-Acetylmuramyl-tetrapeptide [periplasm] + H+ [periplasm] -> N-Acetyl-D-glucosamine(anhydrous)N-Acetylmuramyl-tetrapeptide [cytosol] + H+ [cytosol]. GlcNAc-anhMurNAc tetrapeptide transport in via proton symport (periplasm), encoded by WP_034708558.1.
- N-Acetyl-D-glucosamine(anhydrous)N-Acetylmuramyl-tetrapeptide + H2O -> D-Alanine + N-Acetyl-D-glucosamine(anhydrous)N-Acetylmuramyl-tripeptide in the cytosol. N-Acetyl-D-glucosamine(anhydrous)N-Acetylmuramyl-tetrapeptide L,D-carboxypeptidase, encoded by WP_034708987.1.
- N-Acetyl-D-glucosamine(anhydrous)N-Acetylmuramyl-tripeptide + H2O -> L-alanine-D-glutamate-meso-2,6-diaminoheptanedioate + N-Acetyl-D-glucosamine(anhydrous)N-Acetylmuramic acid in the cytosol. N-Acetyl-D-glucosamine(anhydrous)N-Acetylmuramyl-tripeptide amidase, encoded by WP_034709760.1 or WP_034710643.1.
- L-alanine-D-glutamate-meso-2,6-diaminoheptanedioate + ATP + UDP-N-acetylmuramate -> ADP + H+ + Phosphate + UDP-N-acetylmuramoyl-L-alanyl-D-gamma-glutamyl-meso-2,6-diaminopimelate in the cytosol. UDP-N-acetylmuramate:L-alanyl-gamma-D-glutamyl-meso-diaminopimelate ligase, encoded by WP_034710569.1.
- N-Acetyl-D-glucosamine(anhydrous)N-Acetylmuramic acid + H2O -> N-Acetyl-D-glucosamine + 1,6-anhydrous-N-Acetylmuramate in the cytosol. N-Acetyl-D-glucosamine(anhydrous)N-Acetylmuramyl beta -1,4-N-acetylglucosaminidase, no gene assigned.
- N-Acetyl-D-glucosamine + ATP -> N-Acetyl-D-glucosamine 6-phosphate + ADP + H+ in the cytosol. N-acetylglucosamine kinase (EC 2.7.1.59), no gene assigned.
- 1,6-anhydrous-N-Acetylmuramate + ATP + H2O -> N-acetylmuramate 6-phosphate + ADP + H+ in the cytosol. 1,6-anhydrous-N-Acetylmuramate kinase, encoded by WP_034714141.1.
- N-Acetyl-D-glucosamine(anhydrous)N-Acetylmuramyl-tetrapeptide + H2O -> N-Acetyl-D-glucosamine + 1,6-anhydrous-N-Acetylmuramyl-tetrapeptide in the cytosol. N-Acetyl-D-glucosamine(anhydrous)N-Acetylmuramyl-tetrapeptide beta -1,4-N-acetylglucosaminidase, no gene assigned.
- 1,6-anhydrous-N-Acetylmuramyl-tetrapeptide + H2O -> L-alanine-D-glutamate-meso-2,6-diaminoheptanedioate-D-alanine + 1,6-anhydrous-N-Acetylmuramate in the cytosol. Anhydrous-N-Acetylmuramyl-tetrapeptide amidase, encoded by WP_034709760.1 or WP_034710643.1.
- L-alanine-D-glutamate-meso-2,6-diaminoheptanedioate-D-alanine + H2O -> L-alanine-D-glutamate-meso-2,6-diaminoheptanedioate + D-Alanine in the cytosol. Tetrapeptide L,D-carboxypeptidase, encoded by WP_034708987.1.
- L-alanine-D-glutamate-meso-2,6-diaminoheptanedioate-D-alanine + ATP + UDP-N-acetylmuramate -> ADP + H+ + Phosphate + UDP-N-acetylmuramoyl-L-alanyl-D-gamma-glutamyl-meso-2,6-diaminopimelate-D-alanine in the cytosol. UDP-N-acetylmuramate:L-alanyl-gamma-D-glutamyl-meso-diaminopimelate-D-alanine ligase, encoded by WP_034710569.1.
- H2O + UDP-N-acetylmuramoyl-L-alanyl-D-gamma-glutamyl-meso-2,6-diaminopimelate-D-alanine -> D-Alanine + UDP-N-acetylmuramoyl-L-alanyl-D-gamma-glutamyl-meso-2,6-diaminopimelate in the cytosol. UDP-N-acetylmuramoyl-L-alanyl-D-gamma-glutamyl-meso-2,6-diaminopimelate-D-alanine L,D-carboxypeptidase, encoded by WP_034708987.1.
- 1,6-anhydrous-N-Acetylmuramyl-tetrapeptide + H2O -> D-Alanine + 1,6-anhydrous-N-Acetylmuramyl-tripeptide in the cytosol. Anhydrous-N-Acetylmuramyl-tetrapeptide L,D-carboxypeptidase, encoded by WP_034708987.1.
- 1,6-anhydrous-N-Acetylmuramyl-tripeptide + H2O -> L-alanine-D-glutamate-meso-2,6-diaminoheptanedioate + 1,6-anhydrous-N-Acetylmuramate in the cytosol. Anhydrous-N-Acetylmuramyl-tripeptide amidase, encoded by WP_034709760.1 or WP_034710643.1.
- H2O + Two disacharide linked murein units, tetrapeptide corsslinked tetrapeptide (A2pm->D-ala) (middle of chain) -> Two linked disacharide tetrapeptide murein units (uncrosslinked, middle of chain) in the periplasm. Murein D,D-endopeptidase (murein4px4p) (periplasm), encoded by WP_034711554.1 or WP_051881750.1.
- Two linked disacharide tetrapeptide murein units (uncrosslinked, middle of chain) -> 2 N-Acetyl-D-glucosamine(anhydrous)N-Acetylmuramyl-tetrapeptide in the periplasm. Murein lytic transglycosylase (murein4p4p) (periplasm), no gene assigned.
- H2O + Two disacharide linked murein units, pentapeptide corsslinked tripeptide (A2pm->A2pm) (middle of chain) -> Two linked disacharide pentapeptide and tripeptide murein units (uncrosslinked, middle of chain) in the periplasm. Murein L,D-endopeptidase (murein5px3p) (periplasm), encoded by WP_034709296.1 or WP_034710520.1 or WP_034712145.1 or WP_034715307.1 or WP_051881739.1.
- Two linked disacharide tetrapeptide and tripeptide murein units (uncrosslinked, middle of chain) -> N-Acetyl-D-glucosamine(anhydrous)N-Acetylmuramyl-tripeptide + N-Acetyl-D-glucosamine(anhydrous)N-Acetylmuramyl-tetrapeptide in the periplasm. Murein lytic transglycosylase (murein4p3p) (periplasm), no gene assigned.
- N-Acetyl-D-glucosamine(anhydrous)N-Acetylmuramyl-tripeptide [periplasm] + H+ [periplasm] -> N-Acetyl-D-glucosamine(anhydrous)N-Acetylmuramyl-tripeptide [cytosol] + H+ [cytosol]. GlcNAc-anhMurNAc tripeptide transport in via proton symport (periplasm), encoded by WP_034708558.1.

Genes: WP_034708987.1, WP_034709760.1, WP_034710643.1, WP_034708558.1, WP_034709292.1, WP_034714141.1, WP_034710514.1, WP_034711554.1, WP_051881750.1, WP_034709296.1, WP_034710520.1, WP_034712145.1, WP_034715307.1, WP_051881739.1, WP_034710569.1